Clusters of the STRING functional association network
Organism: Capsicum annuum

Mixed, incl. Filamin/ABP280 repeat-like, and Tify domain binding domain: T459_26117, T459_33632, T459_33367, T459_29083, T459_22520, T459_12948
Mixed, incl. Brr2, N-terminal helicase PWI domain, and Dim1 family: T459_14154, T459_18445, T459_33208, T459_19332, T459_04856
Mixed, incl. Arv1 protein, and AI-2E family transporter: T459_24640, T459_18454, T459_17862, T459_29425, T459_09986
Mixed, incl. Arabinosyltransferase activity, and WAT1-related protein: T459_28075, T459_10742, T459_11206, T459_33109, T459_30162, T459_28080, T459_33203, T459_35441, T459_29478, T459_31134, T459_28701, T459_20023, T459_07604, T459_10741
Mixed, incl. WAT1-related protein, and Lipase (class 3): T459_33109, T459_30162, T459_33203, T459_31134, T459_07604
Arabinosyltransferase activity, and WAT1-related protein: T459_10742, T459_11206, T459_29478, T459_28701, T459_10741
Mixed, incl. Protein XRI1, and Extensin domain: T459_34015, T459_31448, T459_24882, T459_26110, T459_09619, T459_05502
Mixed, incl. Cilium, and Reticulon-like protein B17/18/21: T459_23551, T459_07212, T459_32463, T459_24513, T459_20542, T459_16479, T459_04808, T459_05788, T459_06683, T459_03379
Mixed, incl. Cilium, and Chloroquine-resistance transporter-like: T459_07212, T459_32463, T459_20542, T459_16479, T459_04808
Mixed, incl. Reticulon-like protein B17/18/21, and Endoplasmic reticulum tubular network organization: T459_23551, T459_24513, T459_05788, T459_06683, T459_03379
Mostly uncharacterized, incl. CDCA7/CDA7L, and Focadhesin/RST1: T459_24649, T459_06736, T459_10697, T459_10376, T459_13450, T459_16741, T459_17020, T459_20888, T459_31447, T459_31451, T459_31454, T459_26354, T459_22438, T459_24571, T459_24470, T459_21099, T459_21102, T459_20234, T459_15941, T459_14379, T459_14808, T459_15532, T459_13169, T459_07251, T459_07616, T459_10637, T459_10696, T459_11011, T459_06039, T459_06212, T459_06376, T459_07063, T459_02216, T459_02360, T459_03138
Mostly uncharacterized, incl. Focadhesin/RST1, and Extensin domain: T459_24649, T459_06736, T459_10376, T459_13450, T459_16741, T459_17020, T459_20888, T459_31447, T459_31451, T459_31454, T459_26354, T459_22438, T459_20234, T459_15941, T459_14379, T459_14808, T459_07251, T459_07616, T459_10637, T459_11011, T459_06039, T459_06212, T459_07063, T459_02216, T459_02360, T459_03138
Mostly uncharacterized, incl. Extensin domain, and Regulation of vegetative phase change: T459_10376, T459_13450, T459_16741, T459_17020, T459_31447, T459_31451, T459_31454, T459_26354, T459_22438, T459_15941, T459_10637, T459_06039, T459_03138
Mixed, incl. Extensin domain, and Regulation of vegetative phase change: T459_10376, T459_13450, T459_17020, T459_31451, T459_22438, T459_10637, T459_06039
Mixed, incl. Focadhesin/RST1: T459_06736, T459_20234, T459_14379, T459_07251, T459_07063
U2 snRNP, and mRNA splice site selection: T459_02456, T459_24501, T459_23621, T459_26402, T459_31459, T459_29728, T459_04186, T459_05683, T459_06254, T459_09587, T459_09143, T459_13877, T459_15505, T459_34868, T459_35247, T459_32907, T459_32636, T459_30416, T459_27687, T459_25015, T459_26342, T459_26367, T459_26403, T459_26445, T459_22531, T459_23381, T459_21609, T459_21787, T459_21806, T459_22318, T459_18549, T459_14178, T459_14400, T459_12765, T459_12849, T459_08218, T459_10642, T459_10744, T459_05287, T459_06000, T459_06314, T459_01070, T459_02916, T459_03832
Mixed, incl. CDCA7/CDA7L, and Late blight resistance protein R1: T459_10697, T459_24470, T459_21099, T459_21102, T459_06376
U2 snRNP, and Matrin/U1-C, C2H2-type zinc finger: T459_02456, T459_24501, T459_26402, T459_31459, T459_29728, T459_04186, T459_05683, T459_06254, T459_09587, T459_13877, T459_15505, T459_32907, T459_32636, T459_30416, T459_25015, T459_26342, T459_26367, T459_26403, T459_26445, T459_22531, T459_23381, T459_21609, T459_21787, T459_22318, T459_18549, T459_14178, T459_14400, T459_12765, T459_12849, T459_08218, T459_10642, T459_10744, T459_06000, T459_06314, T459_01070, T459_02916, T459_03832
Mixed, incl. Guanylate-binding protein, C-terminal domain, and GSKIP domain superfamily: T459_02783, T459_24719, T459_23349, T459_05640, T459_05603, T459_33522, T459_24967, T459_18070, T459_04925, T459_07141, T459_02497
Mixed, incl. Guanylate-binding protein, C-terminal domain, and GSKIP domain superfamily: T459_02783, T459_23349, T459_05640, T459_05603, T459_24967, T459_02497
Mixed, incl. Response to methylglyoxal, and L-arginine transmembrane transport: T459_21894, T459_19212, T459_06245, T459_07013, T459_20492, T459_17464, T459_35053, T459_32449, T459_32450, T459_19674, T459_11586, T459_10866, T459_04739
L-arginine transmembrane transport, and Protein of unknown function DUF1997: T459_21894, T459_07013, T459_17464, T459_19674, T459_10866, T459_04739
Glyoxalase-like domain, and Glyoxalase/Bleomycin resistance protein/Dioxygenase superfamily: T459_19212, T459_20492, T459_35053, T459_32449, T459_32450
U2 snRNP, and Matrin/U1-C, C2H2-type zinc finger: T459_02456, T459_24501, T459_26402, T459_31459, T459_29728, T459_04186, T459_05683, T459_06254, T459_09587, T459_13877, T459_15505, T459_32907, T459_32636, T459_30416, T459_26342, T459_26367, T459_26403, T459_26445, T459_22531, T459_23381, T459_21787, T459_22318, T459_18549, T459_14178, T459_14400, T459_12765, T459_12849, T459_08218, T459_10642, T459_06000, T459_06314, T459_02916
Four repeated domains in the Fasciclin I family of proteins, present in many other contexts., and Early nodulin 93 ENOD93 protein: T459_21435, T459_20236, T459_35249, T459_29978, T459_26832, T459_28790, T459_26298, T459_19702, T459_17935, T459_18164, T459_13375, T459_02901, T459_02900, T459_03330, WRKY-b
Viral nucleoprotein: T459_31459, T459_29728, T459_04186, T459_06254, T459_15505, T459_32907, T459_32636, T459_30416, T459_26342, T459_26367, T459_23381, T459_21787, T459_22318, T459_18549, T459_12765, T459_12849, T459_08218, T459_10642, T459_06314, T459_02916
Fasciclin-like arabinogalactan protein 15/16/17/18, and Fasciclin-like arabinogalactan protein, group A: T459_20236, T459_28790, T459_26298, T459_19702, T459_17935, T459_03330
Mixed, incl. Early nodulin 93 ENOD93 protein, and Fasciclin-like arabinogalactan protein, group A: T459_21435, T459_35249, T459_18164, T459_13375, WRKY-b
Viral nucleoprotein: T459_29728, T459_04186, T459_06254, T459_15505, T459_32907, T459_32636, T459_30416, T459_26367, T459_21787, T459_22318, T459_18549, T459_08218, T459_10642, T459_06314, T459_02916
Mixed, incl. SRR1-like protein, and Histone H3-K4 methylation: T459_03249, T459_30027, T459_30026, T459_30006, T459_15175, T459_23544, T459_23647, T459_11260, T459_05178, T459_06035, T459_06252, T459_02149
Mixed, incl. SRR1-like protein, and FLC EXPRESSOR/FLX-like: T459_30006, T459_23647, T459_11260, T459_06035, T459_02149
Viral nucleoprotein: T459_06254, T459_32636, T459_30416, T459_26367, T459_21787, T459_22318, T459_08218, T459_10642, T459_06314, T459_02916
Mixed, incl. Phenazine biosynthesis-like protein, and Protein oxidation: ANS, UPA19, T459_06497, T459_10197, T459_33150, T459_34200, T459_32014, T459_22455, T459_23487, T459_23601, T459_23600, T459_24029, T459_18577, T459_11870, T459_08023, T459_08520, T459_10198, T459_06017, T459_06962, T459_01916
Mixed, incl. Protein oxidation, and Nitronate monooxygenase: ANS, UPA19, T459_06497, T459_10197, T459_34200, T459_32014, T459_22455, T459_11870, T459_08520, T459_10198, T459_06962
Protein oxidation, and Regulation of cellular response to hypoxia: T459_06497, T459_10197, T459_22455, T459_10198, T459_06962
snRNP Sm proteins, and Small nuclear ribonucleoprotein Sm D3: T459_06254, T459_32636, T459_26367, T459_21787, T459_08218
Phenazine biosynthesis-like protein, and HAD-superfamily hydrolase, subfamily IA, REG-2-like: T459_23601, T459_23600, T459_24029, T459_06017, T459_01916
Mixed, incl. Zinc finger protein CONSTANS-like, and Regulation of spindle organization: T459_26745, T459_31177, T459_17640, T459_08578, T459_04643, T459_07109, T459_04715, T459_00254, T459_12058, T459_01491, T459_16630, T459_02040, T459_34435, T459_29847, T459_30015, T459_30650, T459_27211, T459_28479, T459_22458, T459_12688, T459_07661, T459_09036, T459_05832, T459_06717, T459_00709, T459_00740, T459_02327, T459_03497, T459_03911
Mixed, incl. Zinc finger protein CONSTANS-like, and Regulation of spindle organization: T459_26745, T459_31177, T459_17640, T459_08578, T459_04643, T459_07109, T459_04715, T459_00254, T459_12058, T459_16630, T459_02040, T459_29847, T459_30015, T459_27211, T459_07661, T459_09036, T459_05832, T459_06717, T459_00709, T459_00740, T459_02327, T459_03497, T459_03911
Mixed, incl. Zinc finger protein CONSTANS-like, and Cyclin-D1-binding protein 1: T459_26745, T459_31177, T459_17640, T459_08578, T459_04643, T459_00254, T459_12058, T459_16630, T459_02040, T459_27211, T459_07661, T459_09036, T459_05832, T459_06717, T459_00740, T459_02327, T459_03497, T459_03911
